# Multi-process regulation > pyrophosphate homeostasis > cytosolic pyrophosphatase

Organism: Lupinus albus
Source: MapMan bin assignment (PLAZA 5.0)

Genes assigned to this bin (9):
Lalb_Chr04g0254121, Lalb_Chr05g0212711, Lalb_Chr10g0100941, Lalb_Chr15g0076601, Lalb_Chr16g0391081, Lalb_Chr17g0343101, Lalb_Chr20g0113191, Lalb_Chr21g0314381, Lalb_Chr25g0289531

Identifier: 27.6.1
Parent bin: Multi-process regulation > pyrophosphate homeostasis
